Organism: Fusarium sarcochroum. Proteins placed by automatic annotation (unreviewed entries).

Member: sulfate adenylyltransferase (EC 2.7.7.4); adenylyl-sulfate kinase (EC 2.7.1.25). Genes: MET3 (FSARC_6243, A0A8H4TXM2)
  sulfate + ATP + H(+) = adenosine 5'-phosphosulfate + diphosphate [RHEA:18133]
  adenosine 5'-phosphosulfate + ATP = 3'-phosphoadenylyl sulfate + ADP + H(+) [RHEA:24152]

Pathway: sulfate assimilation (sulfur metabolism) in Fusarium sarcochroum.
